# Amino acid metabolism > degradation > aromatic amino acid > tyrosine > tyrosine aminotransferase (TAT)

Organism: Oryza sativa ssp. indica
Source: MapMan bin assignment (PLAZA 5.0)

Genes assigned to this bin (5):
OsR498G0203502900.01 OsR498G0203521400.01 OsR498G0612517200.01 OsR498G1120337200.01 OsR498G1120632000.01

Identifier: 4.2.8.4.1
Parent bin: Amino acid metabolism > degradation > aromatic amino acid > tyrosine
